# beta-Alanine metabolism - Arcobacter defluvii
KEGG pathway adz00410
Organism: Arcobacter defluvii (Prokaryotes > Bacteria > Campylobacterota > Arcobacter)
The steps and any description are KEGG's general ones. This genome's genes are matched to them by orthology.
Class: Metabolism > Metabolism of other amino acids

Reactions:
  Propenoyl-CoA <=> 3-Hydroxypropionyl-CoA. 3-Hydroxypropionyl-CoA <=> Propenoyl-CoA + H2O (R03045, EC 4.2.1.17). Catalysed by 3-hydroxyacyl-CoA dehydrogenase / enoyl-CoA hydratase / 3-hydroxybutyryl-CoA epimerase: fadJ (ADFLV_1960).
  beta-Alanine => Pantothenate. ATP + (R)-Pantoate + beta-Alanine <=> AMP + Diphosphate + Pantothenate (R02473, EC 6.3.2.1). Catalysed by pantoate--beta-alanine ligase: panC (ADFLV_0365).
  L-Aspartate => beta-Alanine. L-Aspartate <=> beta-Alanine + CO2 (R00489, EC 4.1.1.11). Catalysed by aspartate 1-decarboxylase: panD (ADFLV_0579).
